Organism: Novimethylophilus kurashikiensis. Proteins placed by automatic annotation (unreviewed entries).

Other members. Genes: efp (NMK_3597, A0A2R5FJV3)

Pathway: polypeptide chain elongation (protein biosynthesis) in Novimethylophilus kurashikiensis.
